Lipopolysaccharide biosynthesis in Roseovarius tolerans

Class: Bacterial outer membrane biogenesis. Proteins placed by automatic annotation (unreviewed entries).

Member: 3-deoxy-8-phosphooctulonate synthase (EC 2.5.1.55). Genes: kdsA (ROTO_08490, A0A0L6CXP1)
  D-arabinose 5-phosphate + phosphoenolpyruvate + H2O = 3-deoxy-alpha-D-manno-2-octulosonate-8-phosphate + phosphate [RHEA:14053]
